Pathway: Cysteine and methionine metabolism - Bermanella marisrubri
KEGG pathway bmar00270
Organism: Bermanella marisrubri (Prokaryotes > Bacteria > other Gammaproteobacteria > Bermanella)
Projected from a reference pathway through KEGG orthologs, so not all of it need apply to this organism.
Only part of this genome's gene assignments is listed here.
Class: Metabolism > Amino acid metabolism

Cysteine and methionine are sulfur-containing amino acids. Cysteine is synthesized from serine through different pathways in different organism groups. In bacteria and plants, cysteine is converted from serine (via acetylserine) by transfer of hydrogen sulfide. In animals, methionine-derived homocysteine is used as sulfur source and its condensation product with serine (cystathionine) is converted to cysteine. Cysteine is metabolized to pyruvate in multiple routes. Methionine is an essential amino acid, which animals cannot synthesize. In bacteria and plants, methionine is synthesized from aspartate. S-Adenosylmethionine (SAM), synthesized from methionine and ATP, is a methyl group donor in many important transfer reactions including DNA methylation for regulation of gene expression. SAM may also be used to regenerate methionine in the methionine salvage pathway.

Methionine biosynthesis, aspartate => homoserine => methionine (module M00017, partly present)
Step 1: L-Aspartate => 4-Phospho-L-aspartate. ATP + L-Aspartate <=> ADP + 4-Phospho-L-aspartate (R00480, EC 2.7.2.4). Catalysed by aspartate kinase: HF888_12650, HF888_14015.
Step 2: 4-Phospho-L-aspartate => L-Aspartate 4-semialdehyde. L-Aspartate 4-semialdehyde + Orthophosphate + NADP+ <=> 4-Phospho-L-aspartate + NADPH + H+ (R02291, EC 1.2.1.11). Catalysed by aspartate-semialdehyde dehydrogenase: asd (HF888_08940).
Step 3: L-Aspartate 4-semialdehyde <=> L-Homoserine. L-Homoserine + NAD+ <=> L-Aspartate 4-semialdehyde + NADH + H+ (R01773, EC 1.1.1.3). Catalysed by homoserine dehydrogenase: HF888_02900. Alternatively: L-Homoserine + NADP+ <=> L-Aspartate 4-semialdehyde + NADPH + H+ (R01775, EC 1.1.1.3). Catalysed by homoserine dehydrogenase: HF888_02900.
Step 4: L-Homoserine <=> O-Succinyl-L-homoserine. Succinyl-CoA + L-Homoserine <=> CoA + O-Succinyl-L-homoserine (R01777, EC 2.3.1.46). Catalysed by homoserine O-acetyltransferase/O-succinyltransferase: HF888_00730.
Step 5: O-Succinyl-L-homoserine => L-Cystathionine. Reaction R03260.
Step 6: From the product of step 3: L-Homoserine => O-Phospho-L-homoserine. Reaction R01771.
Step 7: O-Phospho-L-homoserine => L-Cystathionine. Reaction R13363.
Step 8: L-Cystathionine => L-Homocysteine. Reaction R01286.
Step 9: L-Homocysteine => L-Methionine. 5-Methyltetrahydrofolate + L-Homocysteine <=> Tetrahydrofolate + L-Methionine (R00946, EC 2.1.1.13). Catalysed by 5-methyltetrahydrofolate--homocysteine methyltransferase: metH (HF888_08790), HF888_08795. Alternatively: 5-Methyltetrahydropteroyltri-L-glutamate + L-Homocysteine <=> Tetrahydropteroyltri-L-glutamate + L-Methionine (R04405, EC 2.1.1.14). Catalysed by 5-methyltetrahydropteroyltriglutamate--homocysteine methyltransferase: HF888_13585.

Methionine degradation (module M00035, partly present)
Step 1: L-Methionine => S-Adenosyl-L-methionine. Orthophosphate + Diphosphate + S-Adenosyl-L-methionine <=> ATP + L-Methionine + H2O (R00177, EC 2.5.1.6). Catalysed by S-adenosylmethionine synthetase: HF888_01365.
Step 2: S-Adenosyl-L-methionine => S-Adenosyl-L-homocysteine. S-Adenosyl-L-methionine + DNA cytosine <=> S-Adenosyl-L-homocysteine + 5-Methylcytosine in DNA (R04858, EC 2.1.1.37). Catalysed by DNA (cytosine-5)-methyltransferase 1: dcm (HF888_05655), HF888_16455.
Step 3: S-Adenosyl-L-homocysteine => L-Homocysteine. S-Adenosyl-L-homocysteine + H2O <=> Adenosine + L-Homocysteine (R00192, EC 3.13.2.1). Catalysed by adenosylhomocysteinase: HF888_01360.
Step 4: L-Serine + L-Homocysteine => L-Cystathionine. Reaction R01290.

Further reactions
* 5'-Methylthioadenosine => S-Methyl-5-thio-D-ribose 1-phosphate. 5'-Methylthioadenosine + Orthophosphate <=> Adenine + S-Methyl-5-thio-D-ribose 1-phosphate (R01402, EC 2.4.2.28). Catalysed by purine-nucleoside/S-methyl-5'-thioadenosine phosphorylase / adenosine deaminase: pgeF (HF888_12425).
* S-Methyl-5-thio-D-ribose 1-phosphate <=> S-Methyl-5-thio-D-ribulose 1-phosphate (R04420, EC 5.3.1.23). Catalysed by methylthioribose-1-phosphate isomerase: mtnA (HF888_01760).
* L-Serine <=> O-Acetyl-L-serine. L-Serine + Acetyl-CoA <=> O-Acetyl-L-serine + CoA (R00586, EC 2.3.1.30). Catalysed by serine O-acetyltransferase: cysE (HF888_13170).
* Methanethiol => L-Methionine. O-Acetyl-L-homoserine + Methanethiol <=> L-Methionine + Acetate (R00651, EC 2.5.1.49). Catalysed by O-acetylhomoserine (thiol)-lyase: HF888_14875.
* 5'-Methylthioadenosine => 5'-S-Methyl-5'-thioinosine. 5'-Methylthioadenosine + H2O <=> 5'-S-Methyl-5'-thioinosine + Ammonia (R09660, EC 3.5.4.31). Catalysed by 5-methylthioadenosine/S-adenosylhomocysteine deaminase: HF888_06465.
* 5'-S-Methyl-5'-thioinosine => S-Methyl-5-thio-D-ribose 1-phosphate. 5'-S-Methyl-5'-thioinosine + Orthophosphate <=> Hypoxanthine + S-Methyl-5-thio-D-ribose 1-phosphate (R09668, EC 2.4.2.44). Catalysed by 5'-methylthioinosine phosphorylase: HF888_07080.
* S-Inosyl-L-homocysteine => S-Adenosyl-L-homocysteine. S-Adenosyl-L-homocysteine + H2O <=> S-Inosyl-L-homocysteine + Ammonia (R00193, EC 3.5.4.28). Catalysed by 5-methylthioadenosine/S-adenosylhomocysteine deaminase: HF888_06465.
* L-Homoserine => O-Acetyl-L-homoserine. Acetyl-CoA + L-Homoserine <=> CoA + O-Acetyl-L-homoserine (R01776, EC 2.3.1.31). Catalysed by homoserine O-acetyltransferase/O-succinyltransferase: HF888_00730.
* O-Acetyl-L-homoserine => L-Homocysteine. O-Acetyl-L-homoserine + Hydrogen sulfide <=> L-Homocysteine + Acetate (R01287, EC 2.5.1.49). Catalysed by O-acetylhomoserine (thiol)-lyase: HF888_14875.
* O-Acetyl-L-homoserine => L-Homocysteine. O-Acetyl-L-homoserine + Thiosulfate + Thioredoxin + H+ <=> L-Homocysteine + Sulfite + Thioredoxin disulfide + Acetate (R02026). Catalysed by O-acetylhomoserine (thiol)-lyase: HF888_14875.
* 2-Oxobutanoate <=> (S)-2-Aminobutanoate. (S)-2-Aminobutanoate + 2-Oxoglutarate <=> 2-Oxobutanoate + L-Glutamate (R10991, EC 2.6.1.42). Catalysed by branched-chain amino acid aminotransferase: HF888_15475.
* (S)-2-Aminobutanoate => gamma-L-Glutamyl-L-2-aminobutyrate. ATP + L-Glutamate + (S)-2-Aminobutanoate <=> ADP + Orthophosphate + gamma-L-Glutamyl-L-2-aminobutyrate (R10993, EC 6.3.2.2). Catalysed by glutamate---cysteine ligase: HF888_15980.
* 3-Sulfino-L-alanine => 3-Sulfinylpyruvate. 3-Sulfino-L-alanine + 2-Oxoglutarate <=> 3-Sulfinylpyruvate + L-Glutamate (R02619, EC 2.6.1.1). Catalysed by aspartate aminotransferase: HF888_06635.
* Mercaptopyruvate => Pyruvate. Mercaptopyruvate + Thioredoxin <=> Hydrogen sulfide + Pyruvate + Thioredoxin disulfide (R03105, EC 2.8.1.2). Catalysed by thiosulfate/3-mercaptopyruvate sulfurtransferase: HF888_14715.
* L-Cysteine <=> Mercaptopyruvate. L-Cysteine + 2-Oxoglutarate <=> Mercaptopyruvate + Glutamate (R00896, EC 2.6.1.1). Catalysed by aspartate aminotransferase: HF888_06635.
* L-Cysteate <=> 3-Sulfopyruvate. L-Cysteate + 2-Oxoglutarate <=> 3-Sulfopyruvate + L-Glutamate (R02433, EC 2.6.1.1). Catalysed by aspartate aminotransferase: HF888_06635.
* O-Phospho-L-serine <=> 3-Phosphonooxypyruvate. O-Phospho-L-serine + 2-Oxoglutarate <=> 3-Phosphonooxypyruvate + L-Glutamate (R04173, EC 2.6.1.52). Catalysed by phosphoserine aminotransferase: serC (HF888_06480).
* 3-Phosphonooxypyruvate <=> 3-Phospho-D-glycerate. 3-Phospho-D-glycerate + NAD+ <=> 3-Phosphonooxypyruvate + NADH + H+ (R01513, EC 1.1.1.95). Catalysed by D-3-phosphoglycerate dehydrogenase / 2-oxoglutarate reductase: serA (HF888_14270).
* O-Acetyl-L-serine => S-Sulfo-L-cysteine. O-Acetyl-L-serine + Thiosulfate <=> S-Sulfo-L-cysteine + Acetate (R03132, EC 2.5.1.144). Catalysed by S-sulfo-L-cysteine synthase (O-acetyl-L-serine-dependent): cysM (HF888_04920).
